Inactive Dual specificity mitogen-activated protein kinase kinase 1 (Dual specificity mitogen-activated protein kinase kinase 1, Map2k1, UniProt Q5EBD5)

Organism: Rattus norvegicus
EC: 2.7.12.2

Function:
Dual specificity protein kinase which acts as an essential component of the MAP kinase signal transduction pathway. Binding of extracellular ligands such as growth factors, cytokines and hormones to their cell-surface receptors activates RAS and this initiates RAF1 activation. RAF1 then further activates the dual-specificity protein kinases MAP2K1/MEK1 and MAP2K2/MEK2. Both MAP2K1/MEK1 and MAP2K2/MEK2 function specifically in the MAPK/ERK cascade, and catalyze the concomitant phosphorylation of a threonine and a tyrosine residue in a Thr-Glu-Tyr sequence located in the extracellular signal-regulated kinases MAPK3/ERK1 and MAPK1/ERK2, leading to their activation and further transduction of the signal within the MAPK/ERK cascade. Depending on the cellular context, this pathway mediates diverse biological functions such as cell growth, adhesion, survival and differentiation, predominantly through the regulation of transcription, metabolism and cytoskeletal rearrangements. One target of the MAPK/ERK cascade is peroxisome proliferator-activated receptor gamma (PPARG), a nuclear receptor that promotes differentiation and apoptosis. MAP2K1/MEK1 has been shown to export PPARG from the nucleus. The MAPK/ERK cascade is also involved in the regulation of endosomal dynamics, including lysosome processing and endosome cycling through the perinuclear recycling compartment (PNRC), as well as in the fragmentation of the Golgi apparatus during mitosis.

Reactions it takes part in:
Inactive Dual specificity mitogen-activated protein kinase kinase 1 => Active Dual specificity mitogen-activated protein kinase kinase 1; catalysed by RAF proto-oncogene serine/threonine-protein kinase recruited by GTPase HRas